# Folate biosynthesis - Corynebacterium flavescens
KEGG pathway cfc00790
Organism: Corynebacterium flavescens (Prokaryotes > Bacteria > Actinomycetota > Corynebacterium)
Genes are placed on KEGG's reference pathway by orthology. The organism may not use every step.
Class: Metabolism > Metabolism of cofactors and vitamins

## Tetrahydrofolate biosynthesis, GTP => THF (module M00126, partly present)
(1) GTP => Formamidopyrimidine nucleoside triphosphate. GTP + H2O <=> Formamidopyrimidine nucleoside triphosphate (R00428, EC 3.5.4.16). Catalysed by GTP cyclohydrolase IA: CFLV_11125.
(2) Formamidopyrimidine nucleoside triphosphate => 2,5-Diaminopyrimidine nucleoside triphosphate. Formamidopyrimidine nucleoside triphosphate + H2O <=> 2,5-Diaminopyrimidine nucleoside triphosphate + Formate (R05046, EC 3.5.4.16). Catalysed by GTP cyclohydrolase IA: CFLV_11125.
(3) 2,5-Diaminopyrimidine nucleoside triphosphate <=> 2,5-Diamino-6-(5'-triphosphoryl-3',4'-trihydroxy-2'-oxopentyl)-amino-4-oxopyrimidine (R05048, EC 3.5.4.16). Catalysed by GTP cyclohydrolase IA: CFLV_11125.
(4) 2,5-Diamino-6-(5'-triphosphoryl-3',4'-trihydroxy-2'-oxopentyl)-amino-4-oxopyrimidine => 7,8-Dihydroneopterin 3'-triphosphate. 7,8-Dihydroneopterin 3'-triphosphate + H2O <=> 2,5-Diamino-6-(5'-triphosphoryl-3',4'-trihydroxy-2'-oxopentyl)-amino-4-oxopyrimidine (R04639, EC 3.5.4.16). Catalysed by GTP cyclohydrolase IA: CFLV_11125.
(5) 7,8-Dihydroneopterin 3'-triphosphate => Dihydroneopterin phosphate. Reaction R04638. No gene is listed for this step.
(6) Dihydroneopterin phosphate => 7,8-Dihydroneopterin. Reaction R04621. No gene is listed for this step.
(7) 7,8-Dihydroneopterin => 6-(Hydroxymethyl)-7,8-dihydropterin. 7,8-Dihydroneopterin <=> Glycolaldehyde + 6-(Hydroxymethyl)-7,8-dihydropterin (R03504, EC 4.1.2.25). Catalysed by 7,8-dihydroneopterin aldolase/epimerase/oxygenase: CFLV_11115.
(8) 6-(Hydroxymethyl)-7,8-dihydropterin => 6-Hydroxymethyl-7,8-dihydropterin diphosphate. ATP + 6-(Hydroxymethyl)-7,8-dihydropterin <=> AMP + 6-Hydroxymethyl-7,8-dihydropterin diphosphate (R03503, EC 2.7.6.3). Catalysed by 2-amino-4-hydroxy-6-hydroxymethyldihydropteridine diphosphokinase: CFLV_11110.
(9) From the product of step 7: 6-(Hydroxymethyl)-7,8-dihydropterin => Dihydropteroate. 6-(Hydroxymethyl)-7,8-dihydropterin + 4-Aminobenzoate <=> Dihydropteroate + H2O (R03066, EC 2.5.1.15). Catalysed by dihydropteroate synthase: CFLV_04825, CFLV_11120.
(10) From the product of step 8: 6-Hydroxymethyl-7,8-dihydropterin diphosphate => Dihydropteroate. 6-Hydroxymethyl-7,8-dihydropterin diphosphate + 4-Aminobenzoate <=> Diphosphate + Dihydropteroate (R03067, EC 2.5.1.15). Catalysed by dihydropteroate synthase: CFLV_04825, CFLV_11120.
(11) Dihydropteroate => Dihydrofolate. ATP + Dihydropteroate + L-Glutamate <=> ADP + Orthophosphate + Dihydrofolate (R02237, EC 6.3.2.12, 6.3.2.17). Catalysed by dihydrofolate synthase / folylpolyglutamate synthase: CFLV_09295.
(12) Dihydrofolate <=> Tetrahydrofolate. Tetrahydrofolate + NAD+ <=> Dihydrofolate + NADH + H+ (R00936, EC 1.5.1.3). Catalysed by dihydrofolate reductase: CFLV_04000. Alternatively: Tetrahydrofolate + NADP+ <=> Dihydrofolate + NADPH + H+ (R00939, EC 1.5.1.3). Catalysed by dihydrofolate reductase: CFLV_04000.

## Further reactions
  GTP => 2,5-Diamino-6-(5-phospho-D-ribosylamino)pyrimidin-4(3H)-one. GTP + 4 H2O <=> Formate + 2,5-Diamino-6-(5-phospho-D-ribosylamino)pyrimidin-4(3H)-one + 2 Orthophosphate (R00425, EC 3.5.4.25). Catalysed by 3,4-dihydroxy 2-butanone 4-phosphate synthase / GTP cyclohydrolase II: CFLV_06685.
  Adenylated molybdopterin => Molybdoenzyme molybdenum cofactor. Adenylated molybdopterin + Molybdate <=> Molybdoenzyme molybdenum cofactor + AMP + H2O (R09735, EC 2.10.1.1). Catalysed by molybdopterin molybdotransferase: CFLV_04215.
  7,8-Dihydroneopterin => 7,8-Dihydroxanthopterin. 7,8-Dihydroneopterin + Oxygen <=> 7,8-Dihydroxanthopterin + Formate + Glycolaldehyde (R11037, EC 1.13.11.81). Catalysed by 7,8-dihydroneopterin aldolase/epimerase/oxygenase: CFLV_11115.
  7,8-Dihydroneopterin <=> 7,8-Dihydromonapterin (R11073, EC 5.1.99.8). Catalysed by 7,8-dihydroneopterin aldolase/epimerase/oxygenase: CFLV_11115.
  Dihydrofolate <=> Folate. Dihydrofolate + NAD+ <=> Folate + NADH + H+ (R02235, EC 1.5.1.3). Catalysed by dihydrofolate reductase: CFLV_04000.
  Folate => Tetrahydrofolate. Tetrahydrofolate + 2 NAD+ <=> Folate + 2 NADH + 2 H+ (R00937, EC 1.5.1.3). Catalysed by dihydrofolate reductase: CFLV_04000.
  Tetrahydrofolate <=> THF-L-glutamate. ATP + Tetrahydrofolate + L-Glutamate <=> ADP + Orthophosphate + THF-L-glutamate (R00942, EC 6.3.2.17). Catalysed by dihydrofolate synthase / folylpolyglutamate synthase: CFLV_09295.
  Folate => Tetrahydrofolate. Tetrahydrofolate + 2 NADP+ <=> Folate + 2 NADPH + 2 H+ (R00940, EC 1.5.1.3). Catalysed by dihydrofolate reductase: CFLV_04000.
  Dihydrofolate <=> Folate. Dihydrofolate + NADP+ <=> Folate + NADPH + H+ (R02236, EC 1.5.1.3). Catalysed by dihydrofolate reductase: CFLV_04000.
  7,8-Dihydrobiopterin => Tetrahydrobiopterin. Tetrahydrobiopterin + NADP+ <=> 7,8-Dihydrobiopterin + NADPH + H+ (R11765, EC 1.5.1.3). Catalysed by dihydrofolate reductase: CFLV_04000.
  4-Amino-4-deoxychorismate => 4-Aminobenzoate. 4-Amino-4-deoxychorismate <=> 4-Aminobenzoate + Pyruvate (R05553, EC 4.1.3.38). Catalysed by 4-amino-4-deoxychorismate lyase: CFLV_10695.
  THF-polyglutamate <=> THF-polyglutamate. ATP + THF-polyglutamate(n) + L-Glutamate <=> ADP + Orthophosphate + THF-polyglutamate(n+1) (R04241, EC 6.3.2.17). Catalysed by dihydrofolate synthase / folylpolyglutamate synthase: CFLV_09295.

## Compounds on the reference map, across all species
GTP; Tetrahydrofolate; 5-Phospho-alpha-D-ribose 1-diphosphate; 4-Hydroxybenzoate; Chorismate; Glycolaldehyde; Dihydrobiopterin; Tetrahydrobiopterin; Dihydrofolate; Folate; 4-Aminobenzoate; Sepiapterin; Dihydropteroate; 5,6,7,8-Tetrahydromethanopterin; 6-(Hydroxymethyl)-7,8-dihydropterin; 2,5-Diamino-6-(5-phospho-D-ribosylamino)pyrimidin-4(3H)-one; Pyrimidodiazepine; 7,8-Dihydrobiopterin; THF-polyglutamate; 6-Pyruvoyltetrahydropterin; 6-Lactoyl-5,6,7,8-tetrahydropterin; 6-Hydroxymethyl-7,8-dihydropterin diphosphate; 7,8-Dihydroneopterin; 7,8-Dihydroneopterin 3'-triphosphate; Formamidopyrimidine nucleoside triphosphate; 2,5-Diaminopyrimidine nucleoside triphosphate; Molybdopterin; Dihydroneopterin phosphate; Neopterin; 7,8-Dihydromethanopterin; 2,5-Diamino-6-(5'-triphosphoryl-3',4'-trihydroxy-2'-oxopentyl)-amino-4-oxopyrimidine; Biopterin; THF-L-glutamate; 4-Amino-4-deoxychorismate; 4a-Hydroxytetrahydrobiopterin; 7-Cyano-7-carbaguanine; 7-Aminomethyl-7-carbaguanine; Molybdoenzyme molybdenum cofactor; Precursor Z; Tetrahydrosarcinapterin; Adenylated molybdopterin; Guanylyl molybdenum cofactor; 6-Carboxy-5,6,7,8-tetrahydropterin; 7-Carboxy-7-carbaguanine; L-threo-Tetrahydrobiopterin; 4-(beta-D-Ribofuranosyl)aniline 5'-phosphate; N-[(7,8-Dihydropterin-6-yl)methyl]-4-(beta-D-ribofuranosyl)aniline 5'-phosphate; 7,8-Dihydroneopterin 2'-phosphate; 7,8-Dihydroneopterin 2',3'-cyclic phosphate; 5,6,7,8-Tetrahydromonapterin; 7,8-Dihydromonapterin; 7,8-Dihydroxanthopterin; 7,8-Dihydromonapterin 3'-triphosphate; 4-(beta-D-Ribofuranosyl)phenol 5'-phosphate; (8S)-3',8-Cyclo-7,8-dihydroguanosine 5'-triphosphate; Cytidylyl molybdenum cofactor; Thio-molybdenum cofactor; 6-(1'-Hydroxy-2'-oxopropyl)-tetrahydropterin

## Related pathways
  Purine metabolism; Benzoate degradation; Phenylalanine, tyrosine and tryptophan biosynthesis; One carbon pool by folate; Methane metabolism
